Clusters of the STRING functional association network
Organism: Leisingera aquaemixtae
Each line gives the genes, then the name.

pleD_1, torT, torS, arcA_1, CUH98337.1, arcA_2, barA_1, bphP_1, CUH98876.1, luxQ_1, rcsC, luxQ_2, gmr_3, luxQ_3, rcp1_2, fixL, tar_7, barA_2, ctrA, CUI00798.1, CUI00900.1, CUI01325.1, cheR_3, ompR_4, CUI01590.1, algB, rcp1_3, cph1_4, rpfG, arcB, CUI02177.1 -> cheY-homologous receiver domain, and PAC motif
pleD_1, torS, arcA_1, barA_1, CUH98876.1, luxQ_1, rcsC, luxQ_2, gmr_3, luxQ_3, tar_7, barA_2, ctrA, CUI00798.1, CUI00900.1, CUI01325.1, cheR_3, ompR_4, CUI01590.1, rpfG, arcB, CUI02177.1 -> cheY-homologous receiver domain, and PAS fold-3
pleD_1, torS, arcA_1, barA_1, luxQ_1, rcsC, luxQ_2, gmr_3, luxQ_3, tar_7, barA_2, CUI01325.1, cheR_3, rpfG, arcB, CUI02177.1 -> Protein histidine kinase activity, and GGDEF domain
barA_1, luxQ_1, rcsC, luxQ_2, luxQ_3, tar_7, CUI01325.1, cheR_3, arcB, CUI02177.1 -> Mixed, incl. PAS-associated, C-terminal, and PAS fold
rcsC, luxQ_2, tar_7, cheR_3, CUI02177.1 -> PAS fold-3, and PAS fold
gyrB, parE, ychF, pth, parC, gyrA -> DNA topoisomerase, type IIA-like domain superfamily, and Ribosomal large subunit binding
rcp1_2, fixL, algB, rcp1_3, cph1_4 -> PAC motif, and cheY-homologous receiver domain
cheR_1, tsr_1, cheD_1, cheB_1, yycF_1, cheA, cheW, cheR_2, cheY, cheD_2, cheB_2, trg_1, tar_2, tar_3, tar_4, trg_2, tar_5, tar_6, yoaH, trg_3, tar_8, trg_4, tsr_2, trg_5, trg_6, trg_7 -> Bacterial chemotaxis, and Nitrate and nitrite sensing
cheR_1, tsr_1, cheD_1, cheB_1, yycF_1, cheA, cheW, cheR_2, cheY, cheD_2, cheB_2, trg_1, tar_4, trg_2, tar_5, trg_3, tar_8, tsr_2, trg_5, trg_6, trg_7 -> Bacterial chemotaxis
cheR_1, tsr_1, cheD_1, cheB_1, yycF_1, cheA, cheW, cheR_2, cheY, cheD_2, cheB_2, trg_1, trg_2, trg_5, trg_6, trg_7 -> Bacterial chemotaxis
cheR_1, cheD_1, cheB_1, yycF_1, cheA, cheW, cheR_2, cheY, trg_1, trg_2, trg_7 -> Bacterial chemotaxis
cheR_1, cheB_1, cheA, cheW, cheR_2 -> CheW-like domain, and Methylesterase CheB, C-terminal
bcsA, CUH98059.1, gmr_1, gmr_2, rsbW, CUH99151.1, CUH99751.1, CUH99983.1, rcp1_1, cph1_1, CUH99986.1, rsbT, rsbS, rsbRA, CUI00699.1, CUI00840.1, fliG, CUI01177.1, phoB_2, fliC_1, divL_2, motB, flgE, flgK, CUI01463.1, flgI, fliP, CUI01466.1, CUI01467.1, fliF, fliL, CUI01470.1, CUI01471.1, motA, flhA_1, CUI01475.1, flhB, CUI01478.1, flgH, FlgA, flgG_1, flgG_2, fliQ, fliE, flgC, CUI01486.1, fliI, FlbT, FlaF, fliC_2, CUI01492.1, CUI01493.1, flgD -> Mixed, incl. Flagellar assembly, and Cilium
bcsA, CUH98059.1, gmr_1, gmr_2, rsbW, CUH99151.1, CUH99751.1, CUI00699.1, CUI00840.1, fliG, CUI01177.1, phoB_2, fliC_1, divL_2, motB, flgE, flgK, CUI01463.1, flgI, fliP, CUI01466.1, CUI01467.1, fliF, fliL, CUI01470.1, CUI01471.1, motA, flhA_1, CUI01475.1, flhB, CUI01478.1, flgH, FlgA, flgG_1, flgG_2, fliQ, fliE, flgC, CUI01486.1, fliI, FlbT, FlaF, fliC_2, CUI01492.1, CUI01493.1, flgD -> Flagellar assembly, and Cilium
CUH98059.1, rsbW, CUH99151.1, CUH99751.1, CUI00699.1, fliG, CUI01177.1, phoB_2, fliC_1, motB, flgE, flgK, CUI01463.1, flgI, fliP, CUI01466.1, CUI01467.1, fliF, fliL, CUI01470.1, CUI01471.1, motA, flhA_1, CUI01475.1, flhB, CUI01478.1, flgH, FlgA, flgG_1, flgG_2, fliQ, fliE, flgC, CUI01486.1, fliI, FlbT, FlaF, fliC_2, CUI01492.1, CUI01493.1, flgD -> Flagellar assembly, and Cilium
CUH99751.1, fliG, CUI01177.1, fliC_1, motB, flgE, flgK, CUI01463.1, flgI, fliP, CUI01466.1, CUI01467.1, fliF, fliL, CUI01470.1, CUI01471.1, motA, flhA_1, CUI01475.1, flhB, CUI01478.1, flgH, FlgA, flgG_1, flgG_2, fliQ, fliE, flgC, CUI01486.1, fliI, CUI01493.1, flgD -> Flagellar assembly, and SpoA-like superfamily
fliG, motB, flgE, flgK, CUI01463.1, flgI, fliP, CUI01466.1, CUI01467.1, fliF, fliL, CUI01470.1, CUI01471.1, motA, flhA_1, CUI01475.1, flhB, CUI01478.1, flgH, FlgA, flgG_1, flgG_2, fliQ, fliE, flgC, CUI01486.1, fliI -> Flagellar assembly
fliG, fliP, CUI01466.1, CUI01467.1, fliF, fliL, CUI01470.1, CUI01471.1, motA, flhA_1, CUI01475.1, flhB, CUI01478.1, flgH, FlgA, flgG_1, flgG_2, fliQ, fliE, flgC, CUI01486.1, fliI -> Flagellar assembly
fliP, flgH, FlgA, flgG_1, flgG_2, fliQ, fliE -> Bacterial-type flagellum basal body
fliG, CUI01466.1, CUI01467.1, fliF, fliL, CUI01470.1, CUI01471.1, motA, CUI01478.1, flgC, CUI01486.1 -> Mixed, incl. Cytoskeletal motor activity, and Flagella basal body rod protein
fliF, fliL, CUI01470.1, flgC, CUI01486.1 -> Flagella basal body rod protein, and Chemotaxis
motB, flgE, flgK, CUI01463.1, flgI -> Flagellar basal body rod FlgEFG protein C-terminal, and Flagellin
CUH98059.1, rsbW, CUH99151.1, phoB_2, CUI01492.1 -> Mixed, incl. STAS domain, and Amidase activity
rcp1_1, cph1_1, CUH99986.1, rsbT, rsbS, rsbRA -> Mixed, incl. STAS domain, and Protein serine kinase activity
dus_1, glnL, ntrC, yycG, glnG -> Sigma-54 interaction domain, conserved site, and PAS fold
cynT, CUI00841.1, dapH, phoR_2, pstS_1, pstC, pstA, pstB, phoU, phoB_1, pstS_2 -> Mixed, incl. Phosphate ion transport, and rRNA catabolic process
pstS_1, pstC, pstA, pstB, phoU -> Phosphate transport, and PBP superfamily domain
def_1, def_2, fmt, CUI00400.1, rsmB_2 -> Peptide deformylase, and NusB family
CUI01179.1, walR, CUI01181.1, CUI01187.1, CUI01188.1, CUI01189.1 -> Mixed, incl. Prokaryotic cytochrome b561, and Short-chain fatty acyl coenzyme A regulators, C-terminal
CUH97986.1, CUH98197.1, CUH98198.1, clcB, CUH98208.1, vjbR, lasI, CUH99046.1, isfD, ykfC, CUH99267.1, CUH99864.1, kdpE, CUI00538.1, prmA, CUI00540.1, CUI01542.1, CUI02127.1 -> Mostly uncharacterized, incl. Quorum sensing, and NlpC/P60 family
CUH97986.1, CUH98197.1, CUH98198.1, vjbR, lasI, CUH99046.1, isfD, ykfC, CUH99267.1, CUH99864.1, kdpE, CUI01542.1, CUI02127.1 -> Mixed, incl. Quorum sensing, and NlpC/P60 family
CUH98197.1, CUH98198.1, ykfC, CUH99267.1, CUH99864.1, kdpE, CUI02127.1 -> Mixed, incl. NlpC/P60 family, and HPT domain superfamily
CUH97986.1, vjbR, lasI, CUH99046.1, isfD, CUI01542.1 -> Mixed, incl. Quorum sensing, and Exodeoxyribonuclease V complex
clcB, CUH98208.1, CUI00538.1, prmA, CUI00540.1 -> Mixed, incl. Methyltransferase small domain, and Inorganic anion transmembrane transport
dhbF_1, CUH99397.1, ectC, CUH99400.1, CUH99401.1, CUH99403.1, CUH99404.1, sugE_1, sugE_2, zraR, dctB_1, yhjX, emrE -> Mixed, incl. Small multidrug resistance protein, and D-Alanine metabolism
dhbF_1, CUH99397.1, ectC, CUH99400.1, CUH99401.1, CUH99403.1 -> Mixed, incl. D-Alanine metabolism, and Thioredoxin
sugE_1, sugE_2, zraR, dctB_1, yhjX, emrE -> Small multidrug resistance protein, and Periplasmic sensor-like domain superfamily
CUH97989.1, CUH98160.1, CUH98596.1, yraA, CUH98831.1, CUH98899.1, CUH99524.1, CUH99525.1, mscS_3, CUH99527.1, CUH99528.1, CUH99529.1, bphP_2, CUH99531.1, CUH99810.1, CUH99811.1, CUI00017.1, tqsA, CUI00114.1, CUI00115.1, CUI00116.1, CUI00117.1, CUI00118.1, pdtaS, sigM, CUI00121.1, pdtaR_2, CUI00124.1, fixK_2, CUI00126.1, CUI00127.1, slyA, cprA_2, yciC_1, CUI00131.1, CUI00217.1, CUI00218.1, CUI00219.1, CUI00220.1, CUI00229.1, cph1_2, CUI00594.1, CUI00760.1, CUI00855.1, RarD, CUI01094.1, CUI01095.1, CUI01379.1, mshA_3, CUI01906.1, CUI01913.1, CUI01957.1, CUI02126.1, CUI02155.1, CUI02156.1, CUI02157.1, CUI02180.1 -> Mostly uncharacterized, incl. Response to osmotic stress, and Porin activity
CUH97989.1, CUH98160.1, CUH98831.1, CUH99524.1, CUH99525.1, bphP_2, CUH99531.1, CUH99810.1, CUH99811.1, CUI00017.1, tqsA, CUI00114.1, CUI00115.1, CUI00116.1, CUI00117.1, CUI00118.1, pdtaS, sigM, CUI00121.1, pdtaR_2, CUI00217.1, CUI00218.1, CUI00219.1, CUI00220.1, CUI00229.1, cph1_2, CUI00594.1, CUI00855.1, RarD, CUI01094.1, CUI01095.1, CUI01379.1, mshA_3, CUI01906.1, CUI01913.1, CUI01957.1, CUI02126.1, CUI02155.1, CUI02156.1, CUI02157.1 -> Mostly uncharacterized, incl. Porin activity, and PAS fold-2
CUH97989.1, CUH98160.1, CUH98831.1, CUH99524.1, CUH99525.1, bphP_2, CUH99531.1, CUH99810.1, CUH99811.1, CUI00017.1, tqsA, CUI00114.1, CUI00118.1, pdtaS, sigM, CUI00121.1, pdtaR_2, CUI00217.1, CUI00218.1, CUI00219.1, CUI00220.1, CUI00229.1, cph1_2, CUI00594.1, CUI00855.1, RarD, CUI01094.1, CUI01095.1, CUI01379.1, mshA_3, CUI01906.1, CUI01913.1, CUI01957.1, CUI02126.1 -> Mostly uncharacterized, incl. Porin activity, and PAS fold-2
